# Redox homeostasis > enzymatic reactive oxygen scavenging > catalase

Organism: Vaccinium macrocarpon
Source: MapMan bin assignment (PLAZA 5.0)

Genes assigned to this bin (2):
- vmacro04410
- vmacro20535

Identifier: 10.2.2
Parent bin: Redox homeostasis > enzymatic reactive oxygen scavenging
